Organism: Aspergillus versicolor CBS 583.65. Proteins placed by automatic annotation (unreviewed entries).

Other members. Genes: ASPVEDRAFT_129145 (A0A1L9PEK8), ASPVEDRAFT_46256 (A0A1L9PZK1)

Pathway: selenocysteinyl-tRNA(Sec) biosynthesis (aminoacyl-trna biosynthesis) in Aspergillus versicolor CBS 583.65.
